Organism: Pyrus bretschneideri
Source: PlantRegMap
Method: promoter motif matches that lie in conserved elements or pass the FunTFBS conservation filter

Targets with a functional binding site (FunTFBS) (4):
Pbr010857.1, Pbr015250.1, Pbr018491.1, Pbr021970.1

Targets with a motif in a conserved element (7):
Pbr000613.1, Pbr006873.1, Pbr009627.1, Pbr011348.1, Pbr018951.1, Pbr023180.1, Pbr027347.1

Regulon: Pbr028319.1 targets
